Pathway: Ribosome - Candidatus Caldarchaeum subterraneum
KEGG pathway csu03010
Organism: Candidatus Caldarchaeum subterraneum (Prokaryotes > Archaea > Nitrososphaerota > Caldarchaeum)
Genes are placed on KEGG's reference pathway by orthology. The organism may not use every step.
Class: Genetic Information Processing > Translation

Genes
  CSUB_R02: 16S ribosomal RNA [K01977]
  CSUB_R01: 23S ribosomal RNA [K01980]
  CSUB_C0447: small subunit ribosomal protein S3Ae [K02984]
  CSUB_C0470: small subunit ribosomal protein S4e [K02987]
  CSUB_C0439: small subunit ribosomal protein S6e [K02991]
  CSUB_C0290: small subunit ribosomal protein S8e [K02995]
  CSUB_C0797: small subunit ribosomal protein S17e [K02962]
  CSUB_C0785: small subunit ribosomal protein S19e [K02966]
  CSUB_C0438: small subunit ribosomal protein S24e [K02974]
  CSUB_C1651: small subunit ribosomal protein S25e [K02975]
  CSUB_C0254: small subunit ribosomal protein S26e [K02976]
  CSUB_C1551: small subunit ribosomal protein S27e [K02978]
  CSUB_C0437: small subunit ribosomal protein S27Ae [K02977]
  CSUB_C0429: small subunit ribosomal protein S28e [K02979]
  CSUB_C0276: small subunit ribosomal protein S30e [K02983]
  CSUB_C0323: small subunit ribosomal protein S2 [K02967]
  CSUB_C0464: small subunit ribosomal protein S3 [K02982]
  CSUB_C1609: small subunit ribosomal protein S4 [K02986]
  CSUB_C0478: small subunit ribosomal protein S5 [K02988]
  CSUB_C1705: small subunit ribosomal protein S7 [K02992]
  CSUB_C0473: small subunit ribosomal protein S8 [K02994]
  CSUB_C0320: small subunit ribosomal protein S9 [K02996]
  CSUB_C0389: small subunit ribosomal protein S10 [K02946]
  CSUB_C1608: small subunit ribosomal protein S11 [K02948]
  CSUB_C0063: small subunit ribosomal protein S12 [K02950]
  CSUB_C0458: small subunit ribosomal protein S13 [K02952]
  CSUB_C0472: small subunit ribosomal protein S14 [K02954]
  CSUB_C0444: small subunit ribosomal protein S15 [K02956]
  CSUB_C0467: small subunit ribosomal protein S17 [K02961]
  CSUB_C0300: small subunit ribosomal protein S19 [K02965]
  CSUB_C0304: large subunit ribosomal protein L4e [K02930]
  CSUB_C0428: large subunit ribosomal protein L7Ae [K02936]
  CSUB_C0849: large subunit ribosomal protein L10e [K02866]
  CSUB_C0484: large subunit ribosomal protein L14e [K02875]
  CSUB_C0450: large subunit ribosomal protein L15e [K02877]
  CSUB_C0318: large subunit ribosomal protein L18e [K02883]
  CSUB_C0476: large subunit ribosomal protein L19e [K02885]
  CSUB_C0184: large subunit ribosomal protein L21e [K02889]
  CSUB_C0430: large subunit ribosomal protein L24e [K02896]
  CSUB_C1098: large subunit ribosomal protein L30e [K02908]
  CSUB_C0513: large subunit ribosomal protein L31e [K02910]
  CSUB_C0475: large subunit ribosomal protein L32e [K02912]
  CSUB_C1107: large subunit ribosomal protein L37e [K02922]
  CSUB_C1580: large subunit ribosomal protein L37Ae [K02921]
  CSUB_C1087: large subunit ribosomal protein L40e [K02927]
  CSUB_C1550: large subunit ribosomal protein L44e [K02929]
  CSUB_C0156: large subunit ribosomal protein L1 [K02863]
  CSUB_C0302: large subunit ribosomal protein L2 [K02886]
  CSUB_C0305: large subunit ribosomal protein L3 [K02906]
  CSUB_C0471: large subunit ribosomal protein L5 [K02931]
  CSUB_C0474: large subunit ribosomal protein L6 [K02933]
  CSUB_C0157: large subunit ribosomal protein L10 [K02864]
  CSUB_C0155: large subunit ribosomal protein L11 [K02867]
  CSUB_C0161: large subunit ribosomal protein L12 [K02869]
  CSUB_C0319: large subunit ribosomal protein L13 [K02871]
  CSUB_C0468: large subunit ribosomal protein L14 [K02874]
  CSUB_C0480: large subunit ribosomal protein L15 [K02876]
  CSUB_C0477: large subunit ribosomal protein L18 [K02881]
  CSUB_C0463: large subunit ribosomal protein L22 [K02890]
  CSUB_C0303: large subunit ribosomal protein L23 [K02892]
  CSUB_C0469: large subunit ribosomal protein L24 [K02895]
  CSUB_C0465: large subunit ribosomal protein L29 [K02904]
  CSUB_C0479: large subunit ribosomal protein L30 [K02907]
